Tyrosine metabolism - Rhodophyticola porphyridii
KEGG pathway rpoh00350
Organism: Rhodophyticola porphyridii (Prokaryotes > Bacteria > Alphaproteobacteria > Rhodophyticola)
Derived from the reference map by orthology, which does not show that the pathway is active here.
Only part of this genome's gene assignments is listed here.
Class: Metabolism > Amino acid metabolism

Tyrosine degradation, tyrosine => homogentisate (module M00044, partly present):
Step 1: L-Tyrosine => 3-(4-Hydroxyphenyl)pyruvate. Reaction R00734 or R00729.
Step 2: 3-(4-Hydroxyphenyl)pyruvate => Homogentisate. Reaction R02521.
Step 3: Homogentisate => 4-Maleylacetoacetate. Homogentisate + Oxygen <=> 4-Maleylacetoacetate (R02519, EC 1.13.11.5). Catalysed by homogentisate 1,2-dioxygenase: hmgA (ABWH90_18470).
Step 4: 4-Maleylacetoacetate <=> 4-Fumarylacetoacetate (R03181, EC 5.2.1.2). Catalysed by maleylacetoacetate isomerase: maiA (ABWH90_14185).
Step 5: 4-Fumarylacetoacetate => Acetoacetate + Fumarate. Acetoacetate + Fumarate <=> 4-Fumarylacetoacetate + H2O (R01364, EC 3.7.1.2). Catalysed by fumarylacetoacetase: fahA (ABWH90_14155).

Further reactions:
Tyramine => 4-Hydroxyphenylacetaldehyde. Tyramine + H2O + Oxygen <=> 4-Hydroxyphenylacetaldehyde + Ammonia + Hydrogen peroxide (R02382, EC 1.4.3.4). Catalysed by monoamine oxidase: ABWH90_13870.
Dopamine => 3,4-Dihydroxyphenylacetaldehyde. Dopamine + H2O + Oxygen <=> 3,4-Dihydroxyphenylacetaldehyde + Ammonia + Hydrogen peroxide (R04300, EC 1.4.3.4). Catalysed by monoamine oxidase: ABWH90_13870.
3-Methoxytyramine => 3-Methoxy-4-hydroxyphenylacetaldehyde. 3-Methoxytyramine + H2O + Oxygen <=> 3-Methoxy-4-hydroxyphenylacetaldehyde + Hydrogen peroxide + Ammonia (R04890, EC 1.4.3.4). Catalysed by monoamine oxidase: ABWH90_13870.
L-Noradrenaline => 3,4-Dihydroxymandelaldehyde. L-Noradrenaline + H2O + Oxygen <=> 3,4-Dihydroxymandelaldehyde + Ammonia + Hydrogen peroxide (R02532, EC 1.4.3.4). Catalysed by monoamine oxidase: ABWH90_13870.
L-Normetanephrine => 3-Methoxy-4-hydroxyphenylglycolaldehyde. L-Normetanephrine + H2O + Oxygen <=> 3-Methoxy-4-hydroxyphenylglycolaldehyde + Ammonia + Hydrogen peroxide (R04893, EC 1.4.3.4). Catalysed by monoamine oxidase: ABWH90_13870.
L-Adrenaline => 3,4-Dihydroxymandelaldehyde. L-Adrenaline + H2O + Oxygen <=> 3,4-Dihydroxymandelaldehyde + Methylamine + Hydrogen peroxide (R02919, EC 1.4.3.4). Catalysed by monoamine oxidase: ABWH90_13870.
L-Metanephrine => 3-Methoxy-4-hydroxyphenylglycolaldehyde. L-Metanephrine + H2O + Oxygen <=> 3-Methoxy-4-hydroxyphenylglycolaldehyde + Hydrogen peroxide + Methylamine (R04894, EC 1.4.3.4). Catalysed by monoamine oxidase: ABWH90_13870.
3,4-Dihydroxyphenylethyleneglycol <=> 3,4-Dihydroxymandelaldehyde. 3,4-Dihydroxyphenylethyleneglycol + NAD+ <=> 3,4-Dihydroxymandelaldehyde + NADH + H+ (R04880, EC 1.1.1.1). Catalysed by alcohol dehydrogenase, propanol-preferring: adhP (ABWH90_15705).
